A KEGG organism pathway
Organism: Leptonychotes weddellii (Weddell seal) (Eukaryotes > Animals > Mammals > Carnivora)
Genes are placed on KEGG's reference pathway by orthology. The organism may not use every step.

[Interactions and regulation (reference wiring, genes placed by orthology)]
TNFRSF1A activates FADD.
FADD activates CASP8.
CASP8 activates CASP7.
BID group (BID, BCL2L11, PMAIP1, BBC3) inhibits BCL2/BCL2L1.
BCL2/BCL2L1 inhibits BAX and BAK1.
DIABLO inhibits BIRC3 group (BIRC3, XIAP, BIRC5, 102740856 [BIRC2_3]).
BIRC3 group inhibits CASP9, CASP7 and CASP3.
CASP9 activates CASP7 and CASP3.
HTRA2 inhibits BIRC3 group.
SEPTIN4/102741160 [SEPT4] inhibits BIRC3 group.
CYCS/102725978 [CYC]/102726669 [CYC] activates APAF1.
APAF1 activates CASP9.
MAPK10/MAPK8 indirectly activates APAF1.
BIRC7 inhibits CASP7.
NGFR activates FADD.
BCL2L1 inhibits BAK1.

[Genes]
APAF1 (102729908): apoptotic protease-activating factor 1 [K02084]
BAX (102729504): apoptosis regulator BAX-like isoform X1 [K02159]
BCL2 (102744561): apoptosis regulator Bcl-2 [K02161]
CASP3 (102735000): caspase-3 isoform X1 [K02187; EC 3.4.22.56]
FADD (102737084): FAS-associated death domain protein [K02373]
BOK (102737864): Bcl-2-related ovarian killer protein [K02561]
NGFR (102746822): tumor necrosis factor receptor superfamily member 16 [K02583]
TNFRSF1A (102739000): tumor necrosis factor receptor superfamily member 1A [K03158]
CASP7 (102730488): caspase-7 [K04397; EC 3.4.22.60]
CASP8 (102733039): caspase-8 [K04398; EC 3.4.22.61]
CASP9 (102725545): caspase-9-like [K04399; EC 3.4.22.62]
MAPK10 (102733548): mitogen-activated protein kinase 10 isoform X1 [K04440; EC 2.7.11.24]
MAPK8 (102739504): mitogen-activated protein kinase 8 isoform X1 [K04440; EC 2.7.11.24]
BCL2L1 (102727356): bcl-2-like protein 1 [K04570]
XIAP (102746601): E3 ubiquitin-protein ligase XIAP isoform X1 [K04725; EC 2.3.2.27]
BID (115943885): BH3 interacting domain death agonist [K04726]
BECN2 (102750777): LOW QUALITY PROTEIN: beclin-2 [K08334]
HTRA2 (102732477): serine protease HTRA2, mitochondrial [K08669; EC 3.4.21.108]
BIRC5 (102731151): baculoviral IAP repeat-containing protein 5 [K08731]
102725978: cytochrome c [K08738]
102726669: cytochrome c [K08738]
CYCS (102750923): cytochrome c [K08738]
PMAIP1 (102729920): phorbol-12-myristate-13-acetate-induced protein 1 [K10131]
BBC3 (102750827): bcl-2-binding component 3 [K10132]
DIABLO (102744681): diablo homolog, mitochondrial [K10522]
BIRC6 (102736443): baculoviral IAP repeat-containing protein 6 [K10586; EC 2.3.2.23]
BAK1 (102731986): bcl-2 homologous antagonist/killer [K14021]
102740856: baculoviral IAP repeat-containing protein 2 isoform X1 [K16060]
BIRC3 (102746032): baculoviral IAP repeat-containing protein 3 [K16060]
BIRC7 (102747191): baculoviral IAP repeat-containing protein 7 [K16061]
BCL2L11 (102746004): bcl-2-like protein 11 isoform X3 [K16341]
102741160: septin 4 [K16943]
SEPTIN4 (102744522): septin 4 [K16943]

This pathway is Apoptosis - multiple species - Leptonychotes weddellii (Weddell seal).
KEGG pathway lww04215
Class: Cellular Processes > Cell growth and death
